Glycolysis in Aestuariibaculum lutulentum L182

Genome GCF_032926325.1 (Bacteroidota); 10 of 18 orthologous groups present.

- Pgi, Glucose-6-phosphate isomerase (COG0166; EC 5.3.1.9): R1X58_RS04870 (WP_240572232.1, 539 aa)
  alpha-D-glucose 6-phosphate = beta-D-fructose 6-phosphate
- PfkA, 6-phosphofructokinase, ATP- or PPi-dependent (COG0205; EC 2.7.1.11;EC 2.7.1.90): R1X58_RS11550 (WP_240572894.1, 328 aa)
  beta-D-fructose 6-phosphate + ATP = beta-D-fructose 1,6-bisphosphate + ADP + H(+); beta-D-fructose 6-phosphate + diphosphate = beta-D-fructose 1,6-bisphosphate + phosphate + H(+)
- RbsK, 6-phosphofructokinase, ribokinase family (COG0524; EC 2.7.1.11): R1X58_RS02245 (WP_240571737.1, 294 aa), R1X58_RS06770 (WP_240572594.1, 308 aa), R1X58_RS10450 (WP_240575449.1, 348 aa), R1X58_RS11585 (WP_240572901.1, 334 aa)
  beta-D-fructose 6-phosphate + ATP = beta-D-fructose 1,6-bisphosphate + ADP + H(+)
- Fba, Fructose bisphosphate aldolase, class II (COG0191; EC 4.1.2.13): R1X58_RS09640 (WP_240574704.1, 355 aa)
  beta-D-fructose 1,6-bisphosphate = D-glyceraldehyde 3-phosphate + dihydroxyacetone phosphate
- TpiA, Triosephosphate isomerase (COG0149; EC 5.3.1.1): R1X58_RS00870 (WP_240571303.1, 249 aa)
  D-glyceraldehyde 3-phosphate = dihydroxyacetone phosphate
- GapA, Glyceraldehyde-3-phosphate dehydrogenase (COG0057; EC 1.2.1.12): R1X58_RS00050 (WP_240573417.1, 482 aa), R1X58_RS09960 (WP_240574837.1, 336 aa), R1X58_RS11555 (WP_240572895.1, 333 aa)
  D-glyceraldehyde 3-phosphate + phosphate + NAD(+) = (2R)-3-phospho-glyceroyl phosphate + NADH + H(+)
- Pgk, 3-phosphoglycerate kinase (COG0126; EC 2.7.2.3): R1X58_RS05970 (WP_240572445.1, 395 aa)
  (2R)-3-phosphoglycerate + ATP = (2R)-3-phospho-glyceroyl phosphate + ADP
- GpmI, Phosphoglycerate mutase, BPG-independent (COG0696; EC 5.4.2.12): R1X58_RS09830 (WP_240574769.1, 505 aa)
  (2R)-2-phosphoglycerate = (2R)-3-phosphoglycerate
- Eno, Enolase (COG0148; EC 4.2.1.11): R1X58_RS02740 (WP_240571831.1, 429 aa)
  (2R)-2-phosphoglycerate = phosphoenolpyruvate + H2O
- PykF, Pyruvate kinase (COG0469; EC 2.7.1.40): R1X58_RS06805 (WP_240572600.1, 477 aa)
  pyruvate + ATP = phosphoenolpyruvate + ADP + H(+)
Not found in this genome: Glk (COG0837), Hxk (COG5026), OxdD (COG2140), Pfk2 (COG4809), Fba1 (COG3588), FbaB (COG1830), GpmA (COG0588), ApgM (COG3635)
